A KEGG organism pathway
Organism: Takifugu flavidus (sansaifugu) (Eukaryotes > Animals > Fishes > other Teleostei)
Genes are placed on KEGG's reference pathway by orthology. The organism may not use every step.

## Interactions and regulation (reference wiring, genes placed by orthology)
Key: -> activation, -| inhibition, => induced expression, =| repressed expression, --- binding, -+- dissociation, ..> indirect effect, -/- lost interaction, ... state change.
the complex of wasf1 + abi2b + nckap1l/nckap1 + cyfip1/cyfip2 -> arpc5b group (arpc5b, arpc4, arpc3, arpc1b, arpc1a, arpc2, 130539311 [ARPC5], 130524683 [ARPC4], zgc:86896, 130514318 [ACTR3], 130522914 [ACTR3], zgc:101810, 130533601 [ACTR2])
arpc5b group -> actb2/actb1/130525969 [ACTB_G1]
wnt16 group (wnt16, wnt4, wnt4b, wnt1, wnt2, wnt3, wnt3a, wnt5b, wnt5a, wnt6b, wnt7ab, wnt7bb, wnt10b, wnt10a, wnt11, wnt9b, wnt9a) -> the complex of lrp6/lrp5 + fzd10 group (fzd10, fzd9b, fzd2, fzd8a, fzd5, fzd3a, fzd4, 130538625 [FZD5_8], 130513557 [FZD3], 130523290 [FZD1_7], 130527711 [FZD1_7], 130533159 [FZD6])
cdh2 group (cdh2, cdh4, cdh5, cdh6, cdh10a, cdh11, cdh15, cdh16, cdh17, cdh26.1, cdh23, cdh31, 130528248 [CDH2], 130529841 [CDH4], 130514104 [CDH7], 130513772 [CDH12], 130513865 [CDH18], 130513788 [CDH20], 130524891 [CDH22], 130536803 [CDH1]) -+- ctnnd1 group (ctnnd1, ctnnd2a, ctnnd2b, 130531054 [CTNND1]); ctnnb1/130517984 [CTNNB1]
ctnnd1 group -| rhoab group (rhoab, 130523844 [RHOA], 130524404 [RHOA], 130530615 [RHOA], 130530616 [RHOA])
rhoab group -> rock1/rock2a/130515843 [ROCK2]
rock1/rock2a/130515843 [ROCK2] -> chuk group (chuk, ikbkb, ikbkg, 130533672 [IKBKA]) (indirect effect)
chuk group -> nfkbiab/130516078 [NFKBIA] (phosphorylation)
nfkbiab/130516078 [NFKBIA] -+- the complex of nfkb1 + rela
ctnnb1/130517984 [CTNNB1] -> ctnnb1/130517984 [CTNNB1] (indirect effect)
ctnnb1/130517984 [CTNNB1] -+- ctnna2/ctnna1
ctnnb1/130517984 [CTNNB1] -> the complex of lef1 group (lef1, tcf7, tcf7l2, tcf7l1a, tcf7l1b) + ep300b group (ep300b, crebbpb, crebbpa, 130513241 [EP300])
ctnna2/ctnna1 -| chuk group
gsk3ba -| ctnnb1/130517984 [CTNNB1] (phosphorylation)
the complex of 130531667 [PCDHA]/130537355 [PCDHA] + 130531682 [PCDHB] + 130531876 [PCDHGC] -| ptk2bb/130523181 [PTK2B]; 130518720 [PTK2]/130532344 [PTK2]
ptk2bb/130523181 [PTK2B] -| rac1a group (rac1a, rac2, 130514924 [RAC1], 130539274 [RAC3])
ptk2bb/130523181 [PTK2B] -| gsk3ba (phosphorylation)
rac1a group -> wasf1
130531876 [PCDHGC] -> axin1 group (axin1, 130526812 [AXIN1], 130514887 [AXIN2], 130527291 [AXIN2]) (indirect effect)
axin1 group -> the complex of gsk3ba + apc/apc2 + csnk1a1
130531876 [PCDHGC] -| ctnnb1/130517984 [CTNNB1]
ppp1r1b/130533384 [PPP1R1B] -| ppp1caa group (ppp1caa, ppp1cc, ppp1cab, 130522385 [PPP1C], 130540079 [PPP1C])
cdh2 group --- ctnnb1/130517984 [CTNNB1]; 130514805 [JUP]/130527293 [JUP]; ctnnd1 group
cdh2 group -> egfra/erbb2/130513758 [EGFR]; fgfr1a/130517404 [FGFR1]; met; flt4/kdr; igf1ra/130514606 [IGF1R]; pdgfra/pdgfrb/130537161 [PDGFRB]
ctnnd1 group -> arhgap35a/arhgap35b
arhgap35a/arhgap35b -| rhoab group
130514805 [JUP]/130527293 [JUP] --- ctnna2/ctnna1
ctnna2/ctnna1 --- wtip/ajuba/limd1a; actb2/actb1/130525969 [ACTB_G1]; fmn1 group (fmn1, afdna, lima1a, tjp1a, tjp1b, actn4, actn1, 130539988 [FMN1], 130513021 [AF6], 130524603 [LIMA1], 130533655 [VCL], 130537141 [VCL])
ctnna2/ctnna1 -> the complex of wwc1 + nf2a/nf2b
wtip/ajuba/limd1a -> the complex of tead1b group (tead1b, tead3a, 130524217 [TEAD], 130536574 [TEAD], 130536938 [TEAD]) + yap1/130537183 [YAP1] (indirect effect)
wtip/ajuba/limd1a -| the complex of lats1/lats2 + mob1a/130517373 [MOB1]
the complex of lats1/lats2 + mob1a/130517373 [MOB1] -| the complex of tead1b group + yap1/130537183 [YAP1] (phosphorylation)
fmn1 group --- actb2/actb1/130525969 [ACTB_G1]
ctnnb1/130517984 [CTNNB1] --- ctnna2/ctnna1
wwc1 -> the complex of lats1/lats2 + mob1a/130517373 [MOB1]
nf2a/nf2b -> the complex of sav1 + stk3
the complex of sav1 + stk3 -> lats1/lats2 (phosphorylation)
pcdh20 group (pcdh20, pcdh7b, pcdh7a, pcdh11, pcdh20l, pcdh1a, 130515829 [PCDHD1], 130531442 [PCDHD1]) -| ppp1caa group; ctnnb1/130517984 [CTNNB1]
pcdh17 group (pcdh17, pcdh18a, pcdh19, pcdh10b, pcdh18b, pcdh12, pcdh8.2, pcdh8.1, 130527675 [PCDH12_17_18], si:ch73-233f7.1, 130531584 [PCDH12_17_18], 130537871 [PCDH12_17_18], 130539045 [PCDH12_17_18]) -> the complex of gsk3ba + apc/apc2 + csnk1a1 (indirect effect)
pcdh17 group -> taok2a group (taok2a, taok3b, taok3a, taok2b, taok1a, 130537535 [TAO])
pcdh17 group --- cdh2/cdh11/130528248 [CDH2]
mapk11 group (mapk11, mapk12b, mapk14b, mapk14a, mapk13, mapk12a) -> the complex of cdh2/130528248 [CDH2] + pcdh17 group + taok2a group
egfra/erbb2/130513758 [EGFR] -> rras2 group (rras2, rras, hrasa, kras, 130528816 [MRAS], zgc:55558) (indirect effect)
rras2 group -> raf1a
raf1a -> map2k1/map2k2a (phosphorylation)
map2k1/map2k2a -> mapk3/mapk1 (phosphorylation)
pcdh17 group --- cdh2/130528248 [CDH2]; the complex of wasf1 + abi2b + nckap1l/nckap1 + cyfip1/cyfip2
the complex of wasf1 + abi2b + nckap1l/nckap1 + cyfip1/cyfip2 -> arpc5b group
actb2/actb1/130525969 [ACTB_G1] -> cdh2/130528248 [CDH2]; gabrr3a group (gabrr3a, gabrr2a, gabra5, gabra4, gabra6a, gabra6b, gabra1, gabra3, gabrb3, gabrb2a, gabrd, gabrg2, gabrp, gabrzb, gabrb4, 130514233 [GABRR], 130540282 [GABRR], 130522215 [GABRA], 130531372 [GABRA], 130522212 [GABRB], 130537084 [GABRB], 130522214 [GABRG], 130528429 [GABRG]) (indirect effect)
pcdh17 group --- gabrr3a group
erbin -| shoc2
shoc2 -> rras2 group
pkp1a -| the complex of ywhae1 group (ywhae1, ywhag2, ywhag1, 130518773 [YWHAB_Q_Z], 130524865 [YWHAB_Q_Z], 130530072 [YWHAB_Q_Z], 130532363 [YWHAB_Q_Z], 130540202 [YWHAB_Q_Z], 130537801 [YWHAE]) + yap1/130537183 [YAP1]
pkp2 -> yap1/130537183 [YAP1] (indirect effect)
pcdh15a/130521490 [PCDH15] --- cdh23
cdh23 --- ush1c/ush1ga/ush1gb
ush1c/ush1ga/ush1gb --- myo1ea group (myo1ea, myo1hb, myo1g, myo1b, myo1ha, myo1f, myo1eb, myo1d, myo1ca, myo7aa, myo7ab, 130534583 [MYO1])
cdh23 --- pcdh15a/130521490 [PCDH15]
pcdh15a/130521490 [PCDH15] --- the complex of lhfpl2a group (lhfpl2a, lhfpl3, lhfpl5a, lhfpl5b, lhfpl4b, 130525348 [LHFPL], 130530422 [LHFPL], 130535068 [LHFPL], 130536159 [LHFPL]) + tmie + tmc2a group (tmc2a, tmc2b, tmc5, tmc6b, tmc8, tmc4, 130517736 [TMC]) + cib2
wnt16 group -> the complex of lrp6/lrp5 + fzd10 group
the complex of lrp6/lrp5 + fzd10 group -> ctnnb1/130517984 [CTNNB1] (indirect effect)
ctnnb1/130517984 [CTNNB1] -> the complex of lef1 group + ep300b group
the complex of dsg2l + dsc2l --- the complex of pkp3a group (pkp3a, pkp1a, pkp2, 130521508 [PKP3]) + dspa + 130514805 [JUP]/130527293 [JUP]
the complex of dsg2l + dsc2l -> gja1b; scn3b group (scn3b, scn1bb, scn1ba, scn4bb, scn12aa, si:ch211-225p5.8, 130513623 [SCN5A]) (indirect effect)
the complex of pkp3a group + dspa + 130514805 [JUP]/130527293 [JUP] --- krt1-c5 group (krt1-c5, krt18a.1, krt8, 130515099 [KRT1], 130515102 [KRT1], 130515103 [KRT1], si:ch211-243g18.2, 130522841 [KRT1], 130524363 [KRT1], 130526662 [KRT1], 130527041 [KRT1], 130527324 [KRT1], 130527326 [KRT1], 130528095 [KRT1], 130528096 [KRT1], 130530419 [KRT1], 130522843 [KRT2], 130524360 [KRT2], 130524361 [KRT2], si:dkey-222f2.1, 130530047 [KRT2], 130539083 [VIM])
130514805 [JUP]/130527293 [JUP] -| ctnnb1/130517984 [CTNNB1]
dchs2/130537378 [DCHS1_2] --- fat4
fat4 --- amotl2b; the complex of 130522890 [MPDZ]/si:dkey-92j12.5 + pals1b/pals1a; rereb/rerea
celsr3/celsr2/celsr1a --- celsr3/celsr2/celsr1a
fat1a group (fat1a, fat2, fat3a, 130537492 [FAT1_3]) --- rereb/rerea; abi2b group (abi2b, nckap1l, nckap1, cyfip1, cyfip2, wasf1); evlb group (evlb, evla, enah, 130534699 [VASP], 130538214 [VASP])
wnt5b/wnt5a/wnt11 -> the complex of celsr3/celsr2/celsr1a + fzd10 group
the complex of celsr3/celsr2/celsr1a + fzd10 group -> ankrd6b
ankrd6b -> daam1a/130516435 [DAAM]
ankrd6b -> rac1a group (indirect effect)
daam1a/130516435 [DAAM] -+- rhoab group
rhoab group -> mapk10 group (mapk10, mapk8b, mapk9, mapk8a) (indirect effect)
rac1a group -> mapk10 group (indirect effect)

## Genes
wnt2 (130535961): protein Wnt-2 [K00182]
wnt3 (130536393): wingless-type MMTV integration site family, member 3 [K00312]
wnt3a (130538370): wingless-type MMTV integration site family, member 3 [K00312]
wnt4 (130524541): wingless-type MMTV integration site family, member 4 [K00408]
wnt4b (130533004): wingless-type MMTV integration site family, member 4 [K00408]
wnt5b (130519464): wingless-type MMTV integration site family, member 5 [K00444]
wnt5a (130530544): wingless-type MMTV integration site family, member 5 [K00444]
wnt6b (130531699): wingless-type MMTV integration site family, member 6 [K00445]
wnt7ab (130529516): wingless-type MMTV integration site family, member 7 [K00572]
wnt7bb (130536327): wingless-type MMTV integration site family, member 7 [K00572]
wnt9b (130514993): wingless-type MMTV integration site family, member 9 [K01064]
wnt9a (130539012): wingless-type MMTV integration site family, member 9 [K01064]
wnt10b (130530485): wingless-type MMTV integration site family, member 10 [K01357]
wnt10a (130534029): wingless-type MMTV integration site family, member 10 [K01357]
wnt11 (130538228): wingless-type MMTV integration site family, member 11 [K01384]
wnt16 (130519211): wingless-type MMTV integration site family, member 16 [K01558]
apc (130517277): adenomatous polyposis coli protein isoform X1 [K02085]
apc2 (130528775): adenomatous polyposis coli protein 2 isoform X1 [K02085]
130517984: catenin beta 1 [K02105]
ctnnb1 (130532195): catenin beta 1 [K02105]
axin1 (130514972): axin 1 [K02157]
130526812: axin 1 [K02157]
fzd2 (130514980): frizzled-2 [K02235]
130513557: frizzled-3-like isoform X1 [K02329]
fzd3a (130516586): frizzled-3a [K02329]
fzd4 (130535562): frizzled-4 [K02354]
fzd8a (130513442): frizzled-8a [K02375]
fzd5 (130534475): LOW QUALITY PROTEIN: frizzled-5 [K02375]
130538625: frizzled-8-like [K02375]
130533159: frizzled-6-like isoform X1 [K02376]
130523290: frizzled-7-A-like [K02432]
130527711: frizzled-7-A-like [K02432]
nfkb1 (130531446): nuclear factor NF-kappa-B p105 subunit isoform X1 [K02580]
tcf7 (130537242): transcription factor 7 isoform X1 [K02620]
hrasa (130536738): HRas proto-oncogene, GTPase a [K02833]
fzd10 (130526270): frizzled-10 [K02842]
fzd9b (130535203): frizzled-9b [K02842]
lrp6 (130518987): low density lipoprotein receptor-related protein 5/6 [K03068]
lrp5 (130535844): low density lipoprotein receptor-related protein 5/6 [K03068]
gsk3ba (130527385): glycogen synthase kinase-3 beta isoform X1 [K03083; EC 2.7.11.26]
wnt1 (130530498): wingless-type MMTV integration site family, member 1 [K03209]
130513758: melanoma receptor tyrosine-protein kinase-like [K04361; EC 2.7.10.1]
egfra (130539496): epidermal growth factor receptor [K04361; EC 2.7.10.1]
130517404: fibroblast growth factor receptor 1-A-like [K04362; EC 2.7.10.1]
fgfr1a (130525797): fibroblast growth factor receptor 1-A isoform X1 [K04362; EC 2.7.10.1]
pdgfra (130528831): LOW QUALITY PROTEIN: platelet-derived growth factor receptor alpha [K04363; EC 2.7.10.1]
raf1a (130529511): raf-1 proto-oncogene, serine/threonine kinase a isoform X1 [K04366; EC 2.7.11.1]
map2k1 (130535835): dual specificity mitogen-activated protein kinase kinase 1 [K04368; EC 2.7.12.2]
map2k2a (130528688): dual specificity mitogen-activated protein kinase kinase 2a [K04369; EC 2.7.12.2]
mapk3 (130515150): mitogen-activated protein kinase 3 [K04371; EC 2.7.11.24]
mapk1 (130526022): mitogen-activated protein kinase 1 [K04371; EC 2.7.11.24]
130514887: axin-2-like isoform X1 [K04385]
130527291: axin-2-like [K04385]
130514924: ras-related C3 botulinum toxin substrate 1-like [K04392]
rac1a (130529243): ras-related C3 botulinum toxin substrate 1 [K04392]
130524047: cell division control protein 42 homolog isoform X1 [K04393]
130530696: cell division control protein 42 homolog isoform X1 [K04393]
cdc42l (130533045): cell division cycle 42, like [K04393]
stk3 (130518685): serine/threonine kinase 3 [K04412]
taok2a (130514783): serine/threonine-protein kinase TAO2 isoform X1 [K04429; EC 2.7.11.1]
taok3b (130516933): serine/threonine-protein kinase TAO3 [K04429; EC 2.7.11.1]
taok3a (130526389): serine/threonine-protein kinase TAO3 [K04429; EC 2.7.11.1]
taok2b (130531357): serine/threonine-protein kinase TAO2 isoform X1 [K04429; EC 2.7.11.1]
taok1a (130534732): serine/threonine-protein kinase TAO1 [K04429; EC 2.7.11.1]
130537535: LOW QUALITY PROTEIN: serine/threonine-protein kinase TAO1-like [K04429; EC 2.7.11.1]
mapk10 (130516989): mitogen-activated protein kinase 10 isoform X1 [K04440; EC 2.7.11.24]
mapk8b (130524200): mitogen-activated protein kinase 8 isoform X1 [K04440; EC 2.7.11.24]
mapk9 (130530888): mitogen-activated protein kinase 9 [K04440; EC 2.7.11.24]
mapk8a (130533690): mitogen-activated protein kinase 8 isoform X1 [K04440; EC 2.7.11.24]
mapk11 (130519333): mitogen-activated protein kinase 11 [K04441; EC 2.7.11.24]
mapk12b (130519335): mitogen-activated protein kinase 12b isoform X1 [K04441; EC 2.7.11.24]
mapk14b (130524101): mitogen-activated protein kinase 14B isoform X1 [K04441; EC 2.7.11.24]
mapk14a (130529426): mitogen-activated protein kinase 14A isoform X1 [K04441; EC 2.7.11.24]
mapk13 (130529715): mitogen-activated protein kinase 13 [K04441; EC 2.7.11.24]
mapk12a (130535941): mitogen-activated protein kinase 12 [K04441; EC 2.7.11.24]
130533672: inhibitor of nuclear factor kappa-B kinase subunit alpha-like isoform X1 [K04467; EC 2.7.11.10]
chuk (130538131): inhibitor of nuclear factor kappa-B kinase subunit alpha [K04467; EC 2.7.11.10]
tcf7l1a (130516798): transcription factor 7-like 1-A [K04490]
tcf7l1b (130525287): transcription factor 7-like 1-B isoform X1 [K04490]
tcf7l2 (130525331): transcription factor 7-like 2 isoform X1 [K04491]
lef1 (130527750): lymphoid enhancer-binding factor 1 isoform X1 [K04492]
130513241: LOW QUALITY PROTEIN: histone acetyltransferase p300-like [K04498; EC 2.3.1.48]
ep300b (130514719): histone acetyltransferase p300 isoform X1 [K04498; EC 2.3.1.48]
crebbpb (130515477): LOW QUALITY PROTEIN: CREB binding protein b [K04498; EC 2.3.1.48]
crebbpa (130527579): CREB-binding protein isoform X1 [K04498; EC 2.3.1.48]
psen1 (130540165): presenilin 1 [K04505; EC 3.4.23.-]
prickle1b (130519538): prickle [K04511]
prickle2b (130524353): prickle [K04511]
prickle3 (130529912): prickle [K04511]
130530025: prickle [K04511]
prickle1a (130536782): prickle [K04511]
130516435: disheveled-associated activator of morphogenesis 1-like isoform X1 [K04512]
daam1a (130540010): LOW QUALITY PROTEIN: disheveled-associated activator of morphogenesis 1 [K04512]
130523844: transforming protein RhoA [K04513]
130524404: rho-related GTP-binding protein RhoA-D-like isoform X1 [K04513]
rhoab (130529563): rho-related GTP-binding protein RhoA-B [K04513]
130530615: rho-related GTP-binding protein RhoA-C-like [K04513]
130530616: rho-related GTP-binding protein RhoA-D [K04513]
rock1 (130538377): rho-associated protein kinase 1 isoform X1 [K04514; EC 2.7.11.39]
psen2 (130527476): presenilin 2 [K04522; EC 3.4.23.-]
celsr1a (130519040): cadherin EGF LAG seven-pass G-type receptor 1 isoform X1 [K04600]
celsr2 (130523928): cadherin EGF LAG seven-pass G-type receptor 2 isoform X1 [K04601]
celsr3 (130529585): cadherin EGF LAG seven-pass G-type receptor 3 isoform X1 [K04602]
nfkbiab (130513098): nuclear factor of kappa light polypeptide gene enhancer in B-cells inhibitor, alpha b [K04734]
130516078: NF-kappa-B inhibitor alpha-like [K04734]
rela (130522378): LOW QUALITY PROTEIN: transcription factor p65 [K04735]
130513623: voltage-gated sodium channel type V alpha [K04838]
scn12aa (130539319): voltage-gated sodium channel type V alpha [K04838]
scn1bb (130518147): voltage-gated sodium channel type I beta [K04845]
scn1ba (130532299): voltage-gated sodium channel type I beta [K04845]
si:ch211-225p5.8 (130532834): voltage-gated sodium channel type I beta [K04845]
scn3b (130535209): voltage-gated sodium channel type III beta [K04847]
scn4bb (130537271): voltage-gated sodium channel type IV beta [K04848]
erbb2 (130531780): receptor tyrosine-protein kinase erbB-2 isoform X1 [K05083; EC 2.7.10.1]
130514606: insulin-like growth factor 1 receptor isoform X1 [K05087; EC 2.7.10.1]
igf1ra (130535722): insulin-like growth factor 1a receptor [K05087; EC 2.7.10.1]
pdgfrb (130531302): platelet-derived growth factor receptor beta isoform X1 [K05089; EC 2.7.10.1]
130537161: platelet-derived growth factor receptor beta-like [K05089; EC 2.7.10.1]
flt4 (130531018): vascular endothelial growth factor receptor 3 isoform X1 [K05097; EC 2.7.10.1]
kdr (130528823): vascular endothelial growth factor receptor 2 isoform X1 [K05098; EC 2.7.10.1]
met (130536314): hepatocyte growth factor receptor [K05099; EC 2.7.10.1]
ryk (130528253): tyrosine-protein kinase RYK isoform X1 [K05128; EC 2.7.10.1]
130522215: gamma-aminobutyric acid receptor subunit alpha [K05175]
gabra5 (130528428): gamma-aminobutyric acid receptor subunit alpha [K05175]
gabra4 (130531026): gamma-aminobutyric acid receptor subunit alpha [K05175]
130531372: gamma-aminobutyric acid receptor subunit alpha [K05175]
gabra6a (130531879): gamma-aminobutyric acid receptor subunit alpha [K05175]
gabra6b (130537085): gamma-aminobutyric acid receptor subunit alpha [K05175]
gabra1 (130537086): gamma-aminobutyric acid receptor subunit alpha [K05175]
gabra3 (130537694): gamma-aminobutyric acid receptor subunit alpha [K05175]
130522212: gamma-aminobutyric acid receptor subunit beta [K05181]
gabrb3 (130528427): gamma-aminobutyric acid receptor subunit beta [K05181]
gabrb2a (130530843): gamma-aminobutyric acid receptor subunit beta [K05181]
130537084: gamma-aminobutyric acid receptor subunit beta [K05181]
gabrd (130530185): gamma-aminobutyric acid receptor subunit delta [K05184]
130522214: gamma-aminobutyric acid receptor subunit gamma-3-like [K05186]
130528429: gamma-aminobutyric acid receptor subunit gamma-3 isoform X1 [K05186]
gabrg2 (130537448): gamma-aminobutyric acid receptor subunit gamma-2 isoform X1 [K05186]
gabrp (130531408): gamma-aminobutyric acid receptor subunit pi [K05189]
gabrzb (130534040): gamma-aminobutyric acid receptor subunit pi [K05189]
130514233: gamma-aminobutyric acid receptor subunit rho [K05190]
gabrr3a (130538099): gamma-aminobutyric acid receptor subunit rho [K05190]
gabrr2a (130540038): gamma-aminobutyric acid receptor subunit rho [K05190]
130540282: gamma-aminobutyric acid receptor subunit rho [K05190]
gabrb4 (130537836): gamma-aminobutyric acid receptor subunit theta [K05192]
rereb (130524127): arginine-glutamic acid dipeptide repeats protein isoform X1 [K05628]
rerea (130529525): arginine-glutamic acid dipeptide repeats protein isoform X1 [K05628]
cdh31 (130533542): B-cadherin isoform X1 [K05689]
130536803: cadherin-1-like [K05689]
ctnnd1 (130527286): catenin (cadherin-associated protein), delta 1 [K05690]
130531054: catenin (cadherin-associated protein), delta 1 [K05690]
ctnna2 (130527406): catenin alpha [K05691]
ctnna1 (130531052): catenin alpha [K05691]
actb2 (130514712): actin, cytoplasmic 2 [K05692]
130525969: actin, cytoplasmic 3 [K05692]
actb1 (130526869): actin, cytoplasmic 1 [K05692]
actn4 (130534584): alpha-actinin-4 isoform X1 [K05699]
actn1 (130539864): alpha-actinin-1 isoform X1 [K05699]
130533655: vinculin-like isoform X1 [K05700]
130537141: vinculin [K05700]
tjp1a (130520579): tight junction protein ZO-1 isoform X1 [K05701]
tjp1b (130535888): tight junction protein ZO-1 isoform X1 [K05701]
130513021: afadin [K05702]
afdna (130516275): LOW QUALITY PROTEIN: afadin [K05702]
130518720: focal adhesion kinase 1-like isoform X1 [K05725; EC 2.7.10.2]
130532344: focal adhesion kinase 1-like isoform X1 [K05725; EC 2.7.10.2]
arhgap35a (130535576): glucocorticoid receptor DNA-binding factor 1 [K05732]
arhgap35b (130537270): glucocorticoid receptor DNA-binding factor 1 [K05732]
enah (130515653): enabled [K05746]
cyfip1 (130529323): cytoplasmic FMR1 interacting protein [K05749]
cyfip2 (130531729): cytoplasmic FMR1 interacting protein [K05749]
nckap1l (130524031): NCK-associated protein 1 [K05750]
nckap1 (130533419): NCK-associated protein 1 [K05750]
abi2b (130523438): abl interactor 2 [K05751]
wasf1 (130515746): WAS protein family, member 1 [K05753]
arpc5b (130528453): actin-related protein 2/3 complex subunit 5b [K05754]
130539311: actin related protein 2/3 complex, subunit 5 [K05754]
arpc4 (130524671): actin-related protein 2/3 complex subunit 4 [K05755]
130524683: actin related protein 2/3 complex, subunit 4 [K05755]
arpc3 (130517499): actin-related protein 2/3 complex subunit 3 [K05756]
zgc:86896 (130515587): actin-related protein 2/3 complex subunit 1A-A [K05757]
arpc1b (130526868): actin-related protein 2/3 complex subunit 1B [K05757]
arpc1a (130526870): actin-related protein 2/3 complex subunit 1A [K05757]
arpc2 (130522319): actin-related protein 2/3 complex subunit 2 [K05758]
ptk2bb (130515673): protein tyrosine kinase 2 beta, b isoform X1 [K05871; EC 2.7.10.2]
130523181: protein-tyrosine kinase 2-beta-like isoform X1 [K05871; EC 2.7.10.2]
pals1b (130516655): MAGUK p55 subfamily member 5b isoform X1 [K06091]
pals1a (130539651): protein PALS1 [K06091]
130522890: multiple PDZ domain protein [K06095]
si:dkey-92j12.5 (130527346): LOW QUALITY PROTEIN: multiple PDZ domain protein [K06095]
amotl2b (130538573): angiomotin-like protein 2b [K06104]
psenen (130532762): presenilin enhancer 2 [K06170]
ncstn (130539359): nicastrin [K06171]
aph1b (130521616): gamma-secretase subunit APH-1 [K06172]
ppp1caa (130515300): protein phosphatase 1, catalytic subunit, alpha isozyme a [K06269; EC 3.1.3.16]
130522385: serine/threonine-protein phosphatase PP1-beta catalytic subunit isoform X1 [K06269; EC 3.1.3.16]
ppp1cc (130525260): serine/threonine-protein phosphatase PP1-gamma catalytic subunit A [K06269; EC 3.1.3.16]
ppp1cab (130528682): protein phosphatase 1, catalytic subunit, alpha isozyme b [K06269; EC 3.1.3.16]
130540079: serine/threonine-protein phosphatase PP1-beta catalytic subunit-like [K06269; EC 3.1.3.16]
130534699: vasodilator-stimulated phosphoprotein-like isoform X1 [K06274]
130538214: vasodilator-stimulated phosphoprotein-like isoform X1 [K06274]
cdh5 (130534329): cadherin-5 [K06533]
ywhae1 (130534645): tyrosine 3-monooxygenase/tryptophan 5-monooxygenase activation protein, epsilon polypeptide 1 [K06630]
130537801: 14-3-3 protein epsilon isoform X1 [K06630]
130517373: MOB kinase activator 1 [K06685]
mob1a (130525640): MOB kinase activator 1 [K06685]
adam10a (130521853): disintegrin and metalloproteinase domain-containing protein 10 [K06704; EC 3.4.24.81]
si:ch1073-396h14.1 (130528581): disintegrin and metalloproteinase domain-containing protein 10 isoform X1 [K06704; EC 3.4.24.81]
130535896: disintegrin and metalloproteinase domain-containing protein 10-like isoform X1 [K06704; EC 3.4.24.81]
130528248: cadherin-2-like [K06736]
cdh2 (130538635): cadherin-2 [K06736]
cdh4 (130524890): cadherin-4 isoform X1 [K06797]
130529841: cadherin 4, type 1, R-cadherin [K06797]
cdh6 (130539296): cadherin-6 [K06798]
130514104: cadherin 7, type 2 [K06799]
cdh10a (130513773): cadherin 10, type 2, T2-cadherin [K06802]
cdh11 (130534328): cadherin 11, type 2, OB-cadherin [K06803]
130513772: cadherin 12, type 2, N-cadherin 2 [K06804]
130513865: cadherin 18, type 2 [K06805]
130513788: cadherin 20, type 2 [K06807]
cdh15 (130521824): cadherin-15 [K06809]
cdh16 (130521821): cadherin 16, KSP-cadherin [K06810]
cdh17 (130533102): cadherin 17, LI cadherin [K06811]
130524891: cadherin 22 [K06812]
cdh23 (130533972): cadherin 23 [K06813]
ikbkb (130526093): inhibitor of nuclear factor kappa-B kinase subunit beta [K07209; EC 2.7.11.10]
ikbkg (130530458): inhibitor of nuclear factor kappa-B kinase subunit gamma [K07210]
gja1b (130516503): gap junction alpha-1 protein [K07372]
dsg2l (130538676): desmoglein 2 [K07597]
dsc2l (130538678): desmocollin 2-like protein [K07601]
130515099: keratin, type I cytoskeletal 13-like isoform X1 [K07604]
130515102: keratin, type I cytoskeletal 13-like [K07604]
130515103: keratin, type I cytoskeletal 13-like [K07604]
si:ch211-243g18.2 (130517656): keratin, type I cytoskeletal 18 isoform X1 [K07604]
130522841: keratin, type I cytoskeletal 18-like isoform X1 [K07604]
130524363: keratin, type I cytoskeletal 18-like [K07604]
krt1-c5 (130526334): keratin, type 1, gene c5 [K07604]
130526662: keratin, type I cytoskeletal 13-like [K07604]
130527041: keratin, type I cytoskeletal 17-like [K07604]
130527324: keratin, type I cytoskeletal 13-like [K07604]
130527326: LOW QUALITY PROTEIN: keratin, type I cytoskeletal 13-like [K07604]
130528095: keratin, type I cytoskeletal 19-like [K07604]
130528096: keratin, type I cytoskeletal 13-like [K07604]
krt18a.1 (130530417): keratin, type I cytoskeletal 18 [K07604]
130530419: keratin, type I cytoskeletal 18-like [K07604]
130522843: intermediate filament protein ON3-like [K07605]
130524360: keratin, type II cytoskeletal 8-like isoform X1 [K07605]
130524361: keratin, type II cytoskeletal 8-like isoform X1 [K07605]
si:dkey-222f2.1 (130524649): keratin, type II cytoskeletal 8 [K07605]
130530047: keratin, type II cytoskeletal 8-like isoform X1 [K07605]
krt8 (130530412): keratin, type II cytoskeletal 8 [K07605]
130539083: vimentin A2-like [K07606]
zgc:55558 (130514432): GTPase KRas [K07827]
kras (130536798): GTPase KRas isoform X1 [K07827]
rras2 (130521458): ras-related protein R-Ras2 [K07830]
rras (130523374): ras-related protein R-Ras isoform X1 [K07830]
130528816: ras-related protein M-Ras [K07831]
rac2 (130527250): ras-related C3 botulinum toxin substrate 2 [K07860]
130539274: ras-related C3 botulinum toxin substrate 3 isoform X1 [K07861]
lats1 (130516280): serine/threonine-protein kinase LATS1 [K08791; EC 2.7.11.1]
lats2 (130537787): serine/threonine-protein kinase LATS2 [K08791; EC 2.7.11.1]
csnk1a1 (130531093): casein kinase I isoform X1 [K08957; EC 2.7.11.1]
tead1b (130521441): transcriptional enhancer factor TEF-1 isoform X1 [K09448]
130524217: transcriptional enhancer factor TEF-5-like isoform X1 [K09448]
tead3a (130529661): transcriptional enhancer factor TEF-5 [K09448]
130536574: transcriptional enhancer factor TEF-3-like [K09448]
130536938: transcriptional enhancer factor TEF-1-like [K09448]
130514805: junction plakoglobin-like isoform X1 [K10056]
130527293: junction plakoglobin-like isoform X1 [K10056]
myo1ea (130514455): unconventional myosin-Ie isoform X1 [K10356]
myo1hb (130516926): unconventional myosin-Ih isoform X1 [K10356]
myo1g (130518035): unconventional myosin-Ig isoform X1 [K10356]
myo1b (130524218): unconventional myosin-Ib isoform X1 [K10356]
myo1ha (130525573): unconventional myosin-Ih isoform X1 [K10356]
myo1f (130528383): unconventional myosin-If [K10356]
myo1eb (130533253): myosin IEb [K10356]
130534583: unconventional myosin-Ic-like isoform X1 [K10356]
myo1d (130536247): unconventional myosin-Id isoform X1 [K10356]
myo1ca (130537692): unconventional myosin-Ic isoform X1 [K10356]
myo7aa (130535529): myosin VIIa [K10359]
myo7ab (130537094): myosin VIIa [K10359]
fmn1 (130515997): formin 1 [K10367]
130539988: formin 1 [K10367]
dspa (130538673): desmoplakin-A [K10381]
pkp1a (130530588): plakophilin 1 [K10387]
pkp2 (130519046): plakophilin 2 [K12642]
erbin (130517631): erbb2-interacting protein [K12796]
ppp1r1b (130515379): protein phosphatase 1 regulatory subunit 1B [K15494]
130533384: protein phosphatase 1 regulatory subunit 1B [K15494]
130518773: 14-3-3 protein beta/alpha-A-like [K16197]
130524865: LOW QUALITY PROTEIN: 14-3-3 protein beta/alpha-1-like [K16197]
130530072: 14-3-3 protein beta/alpha-1-like [K16197]
130532363: 14-3-3 protein beta/alpha-1-like [K16197]
130540202: 14-3-3 protein beta/alpha-A-like [K16197]
ywhag2 (130534508): 14-3-3 protein gamma-B [K16198]
ywhag1 (130538178): 14-3-3 protein gamma-1 [K16198]
130531667: protocadherin alpha-C2-like isoform X1 [K16493]
130537355: protocadherin alpha-C2-like isoform X1 [K16493]
130531682: protocadherin beta-16-like [K16494]
130531876: protocadherin gamma-C5-like [K16497]
130515829: protocadherin delta 1 [K16498]
pcdh20 (130521800): protocadherin delta 1 [K16498]
pcdh7b (130522475): protocadherin delta 1 [K16498]
pcdh7a (130527233): protocadherin delta 1 [K16498]
pcdh11 (130531059): protocadherin delta 1 [K16498]
130531442: protocadherin delta 1 [K16498]
pcdh20l (130531881): protocadherin delta 1 [K16498]
pcdh1a (130537471): protocadherin delta 1 [K16498]
pcdh17 (130517414): protocadherin 12/17/18, delta 2 [K16499]
130527675: protocadherin 12/17/18, delta 2 [K16499]
pcdh18a (130527714): protocadherin 12/17/18, delta 2 [K16499]
pcdh19 (130531197): protocadherin 12/17/18, delta 2 [K16499, K28837]
pcdh10b (130531314): protocadherin 12/17/18, delta 2 [K16499]
pcdh18b (130531374): protocadherin 12/17/18, delta 2 [K16499]
pcdh12 (130531440): protocadherin 12/17/18, delta 2 [K16499]
si:ch73-233f7.1 (130531565): protocadherin 12/17/18, delta 2 [K16499]
130531584: protocadherin 12/17/18, delta 2 [K16499]
pcdh8.2 (130533860): protocadherin 12/17/18, delta 2 [K16499]
pcdh8.1 (130536825): protocadherin 12/17/18, delta 2 [K16499]
130537871: protocadherin 12/17/18, delta 2 [K16499]
130539045: protocadherin 12/17/18, delta 2 [K16499]
130521490: protocadherin-15 [K16500]
pcdh15a (130533788): protocadherin-15 [K16500]
fat1a (130526716): protocadherin Fat 1a isoform X1 [K16506]
fat2 (130531433): protocadherin Fat 1/3 [K16506]
fat3a (130534844): protocadherin Fat 3a isoform X1 [K16506]
130537492: protocadherin Fat 3 isoform X1 [K16506]
dchs2 (130527087): LOW QUALITY PROTEIN: protocadherin-23 [K16507]
130537378: protocadherin-16-like [K16507]
fat4 (130531432): protocadherin Fat 4 [K16669]
wtip (130514971): Wilms tumor protein 1-interacting protein homolog [K16682]
ajuba (130523337): LOW QUALITY PROTEIN: LIM domain-containing protein ajuba [K16682]
limd1a (130533137): LIM domain-containing protein 1 [K16682]
nf2a (130525934): NF2, moesin-ezrin-radixin like (MERLIN) tumor suppressor a isoform X1 [K16684]
nf2b (130537551): NF2, moesin-ezrin-radixin like (MERLIN) tumor suppressor b [K16684]
wwc1 (130537519): protein KIBRA [K16685]
sav1 (130539902): scaffold protein salvador [K16686]
yap1 (130535095): transcriptional coactivator YAP1 [K16687]
130537183: transcriptional coactivator YAP1 [K16687]
zgc:101810 (130522700): actin-related protein 2 [K17260]
130533601: actin-related protein 2-B [K17260]
130515843: rho-associated protein kinase 2-like isoform X1 [K17388; EC 2.7.11.39]
rock2a (130539781): rho-associated protein kinase 2 isoform X1 [K17388; EC 2.7.11.39]
130514318: actin-related protein 3-like isoform X1 [K18584]
130522914: actin-related protein 3 [K18584]
shoc2 (130527097): leucine-rich repeat protein SHOC2 [K19613]
ankrd6b (130515882): ankyrin repeat domain-containing protein 6b [K21435]
ush1c (130536503): harmonin [K21877]
ush1ga (130515444): Usher syndrome type-1G protein [K21878]
ush1gb (130533493): Usher syndrome type-1G protein [K21878]
tmc2a (130517167): transmembrane channel-like protein 2-A [K21988]
130517736: transmembrane channel-like protein 3 [K21988]
tmc2b (130525510): transmembrane channel-like protein 2-B isoform X1 [K21988]
tmc5 (130527015): transmembrane channel-like protein 5 [K21988]
tmc6b (130527969): transmembrane channel-like protein 6b [K21988]
tmc8 (130527970): transmembrane channel-like protein 7 isoform X1 [K21988]
tmc4 (130532411): transmembrane channel-like protein 7 [K21988]
cdh26.1 (130529744): cadherin 26 [K22658]
130524603: LIM domain and actin-binding protein 1 [K23026]
lima1a (130530509): LIM domain and actin-binding protein 1 [K23026]
evlb (130515720): Ena/VASP-like protein [K23487]
evla (130540192): Ena/VASP-like protein [K23487]
ctnnd2a (130513397): catenin delta-2 [K23491]
ctnnd2b (130539275): catenin delta-2 [K23491]
cib2 (130536490): calcium and integrin-binding family member 2 isoform X1 [K23837]
lhfpl2a (130517386): LHFPL tetraspan subfamily member 2a protein [K23893]
lhfpl3 (130519164): LHFPL tetraspan subfamily member 3 protein [K23893]
lhfpl5a (130524104): LHFPL tetraspan subfamily member 5 protein isoform X1 [K23893]
130525348: LHFPL tetraspan subfamily member 2a protein-like [K23893]
lhfpl5b (130529429): LHFPL tetraspan subfamily member 5b [K23893]
lhfpl4b (130530313): LHFPL tetraspan subfamily member 3 protein [K23893]
130530422: LHFPL tetraspan subfamily member 4 protein-like isoform X1 [K23893]
130535068: LHFPL tetraspan subfamily member 6 protein [K23893]
130536159: LHFPL tetraspan subfamily member 3 protein-like isoform X1 [K23893]
tmie (130538334): transmembrane inner ear expressed protein isoform X1 [K23907]
130521508: plakophilin 3 [K28841]
pkp3a (130535733): plakophilin 3 [K28841]

Name of this pathway: Cadherin signaling - Takifugu flavidus (sansaifugu)
KEGG pathway tfs04519
